# Chromatin organisation > DNA methylation > canonical RNA-directed DNA methylation pathway > IDN/IDP regulatory protein

Organism: Arabidopsis thaliana
Source: MapMan bin assignment (Mercator4 X4, Ensembl Plants 39)

Genes assigned to this bin (9):
- AT4G01180 (XH/XS domain-containing protein)
- AT4G01780 (XH/XS domain-containing protein)
- AT5G59390 (XH/XS domain-containing protein)
- FDM1 (XH/XS domain-containing protein)
- FDM2 (XH/XS domain-containing protein)
- FDM3 (XH/XS domain-containing protein)
- FDM4 (XH/XS domain-containing protein)
- FDM5 (XH/XS domain-containing protein)
- IDN2 (XH/XS domain-containing protein)

Identifier: 12.5.1.7
Parent bin: Chromatin organisation > DNA methylation > canonical RNA-directed DNA methylation pathway
